Organism: Populus trichocarpa
Source: MapMan bin assignment (PLAZA 5.0)

Genes assigned to this bin (1):
- LOC7474869 (pentatricopeptide repeat-containing protein At1g74900, mitochondrial)

MapMan bin: RNA processing > organelle machinery > pre-mRNA splicing > mitochondrial RNA splicing > group-II intron splicing > trans-splicing factor (OTP43)
Identifier: 16.11.4.2.1.6
Parent bin: RNA processing > organelle machinery > pre-mRNA splicing > mitochondrial RNA splicing > group-II intron splicing
